Amino acid metabolism > aspartate group amino acid biosynthesis > aspartate-derived amino acids
Arabidopsis thaliana, MapMan bin assignment (MapMan store resource 532)

Identifier: 4.2.2
Parent bin: Amino acid metabolism > aspartate group amino acid biosynthesis
Child terms with annotated genes: Amino acid metabolism > aspartate group amino acid biosynthesis > aspartate-derived amino acids > aspartate kinase (3); Amino acid metabolism > aspartate group amino acid biosynthesis > aspartate-derived amino acids > aspartate-semialdehyde dehydrogenase (1); Amino acid metabolism > aspartate group amino acid biosynthesis > aspartate-derived amino acids > lysine (8); Amino acid metabolism > aspartate group amino acid biosynthesis > aspartate-derived amino acids > bifunctional homoserine dehydrogenase and aspartate kinase (2); Amino acid metabolism > aspartate group amino acid biosynthesis > aspartate-derived amino acids > homoserine kinase (1); Amino acid metabolism > aspartate group amino acid biosynthesis > aspartate-derived amino acids > methionine (19); Amino acid metabolism > aspartate group amino acid biosynthesis > aspartate-derived amino acids > threonine (2); Amino acid metabolism > aspartate group amino acid biosynthesis > aspartate-derived amino acids > isoleucine (13)

Amino acid metabolism > aspartate group amino acid biosynthesis > aspartate-derived amino acids > aspartate kinase (3):
AK3 AK-LYS1 CARAB-AK-LYS

Amino acid metabolism > aspartate group amino acid biosynthesis > aspartate-derived amino acids > aspartate-semialdehyde dehydrogenase (1):
- AT1G14810 (semialdehyde dehydrogenase family protein)

Amino acid metabolism > aspartate group amino acid biosynthesis > aspartate-derived amino acids > lysine (8):
AGD2 AT2G44040 AT3G14390 AT3G53580 AT3G59890 AT5G11880 DHDPS1 DHDPS2

Amino acid metabolism > aspartate group amino acid biosynthesis > aspartate-derived amino acids > bifunctional homoserine dehydrogenase and aspartate kinase (2):
- AK-HSDH I (aspartate kinase-homoserine dehydrogenase i)
- AK-HSDH II (aspartate kinase-homoserine dehydrogenase ii)

Amino acid metabolism > aspartate group amino acid biosynthesis > aspartate-derived amino acids > homoserine kinase (1):
- HSK (homoserine kinase)

Amino acid metabolism > aspartate group amino acid biosynthesis > aspartate-derived amino acids > methionine (19):
ARD1, ARD3, ARD4, AT1G33320, AT2G05830, AT4G34840, AT5G53850, ATARD2, ATMS1, CBL, HMT-1, HMT2, HMT3, MMT, MS2, MS3, MTK, MTN1, MTO1

Amino acid metabolism > aspartate group amino acid biosynthesis > aspartate-derived amino acids > threonine (2):
- AT1G72810 (Pyridoxal-5'-phosphate-dependent enzyme family protein)
- MTO2 (Pyridoxal-5'-phosphate-dependent enzyme family protein)

Amino acid metabolism > aspartate group amino acid biosynthesis > aspartate-derived amino acids > isoleucine (13):
BCAT3, AT2G31810, CSR1, AT1G50110, AT3G23940, VAT1, MGL, BCAT4, BCAT-2, BCAT7, AT3G58610, BCAT-1, AT3G20390
